Dimethylallyl diphosphate biosynthesis in Vibrio viridaestus

Class: Isoprenoid biosynthesis. Proteins placed by automatic annotation (unreviewed entries).

Sub-pathway: dimethylallyl diphosphate from (2E)-4-hydroxy-3-methylbutenyl diphosphate
Step 1 of 1: 4-hydroxy-3-methylbut-2-enyl diphosphate reductase (EC 1.17.7.4). Genes: ispH (EES38_12210, A0A3N9TGI2)
  isopentenyl diphosphate + 2 oxidized [2Fe-2S]-[ferredoxin] + H2O = (2E)-4-hydroxy-3-methylbut-2-enyl diphosphate + 2 reduced [2Fe-2S]-[ferredoxin] + 2 H(+) [RHEA:24488]
  dimethylallyl diphosphate + 2 oxidized [2Fe-2S]-[ferredoxin] + H2O = (2E)-4-hydroxy-3-methylbut-2-enyl diphosphate + 2 reduced [2Fe-2S]-[ferredoxin] + 2 H(+) [RHEA:24825]

Sub-pathway: dimethylallyl diphosphate from isopentenyl diphosphate
Step 1 of 1: isopentenyl-diphosphate Delta-isomerase (EC 5.3.3.2). Genes: idi (EES38_02190, A0A3N9TKJ5)
  isopentenyl diphosphate = dimethylallyl diphosphate [RHEA:23284]
